Organism: Sterolibacterium denitrificans. Proteins placed by automatic annotation (unreviewed entries).

Member: 3-phospho-D-glycerate guanylyltransferase (EC 2.7.7.106). Genes: fbiD (ACY05_03740, A0A656Z777)
  (2R)-3-phosphoglycerate + GTP + H(+) = 3-[(R)-glyceryl]-diphospho-5'-guanosine + diphosphate [RHEA:63440]
Other members. Genes: fbiD (SDENCHOL_10763, A0A7Z7HPM3)

Pathway: coenzyme F420 biosynthesis (cofactor biosynthesis) in Sterolibacterium denitrificans.
